N-acetylmuramate degradation in Salmonella enterica subsp. enterica serovar Typhimurium str. SL1344

Class: Amino-sugar metabolism. Proteins placed by automatic annotation (unreviewed entries).

Member: N-acetylmuramic acid 6-phosphate etherase (EC 4.2.1.126). Genes: murQ (SL1344_2533, A0A0H3NPV3)
  N-acetyl-D-muramate 6-phosphate + H2O = N-acetyl-D-glucosamine 6-phosphate + (R)-lactate [RHEA:26410]
